Organism: Arabidopsis thaliana
Source: MapMan bin assignment (PLAZA 5.0)

Genes assigned to this bin (1):
- COI1 (RNI-like superfamily protein)

MapMan bin: Phytohormone action > jasmonic acid > perception and signal transduction > receptor complex > component COI
Identifier: 11.7.2.1.1
Parent bin: Phytohormone action > jasmonic acid > perception and signal transduction > receptor complex
